Gluconeogenesis in Commensalibacter intestini

Class: Carbohydrate biosynthesis. Proteins placed by automatic annotation (unreviewed entries).

Member: triose-phosphate isomerase (EC 5.3.1.1). Genes: tpiA (HK18_02340, A0A251ZXP3)
  D-glyceraldehyde 3-phosphate = dihydroxyacetone phosphate [RHEA:18585]
Member: phosphoenolpyruvate carboxykinase (ATP) (EC 4.1.1.49). Genes: pckA (HK18_05535, A0A251ZW48)
  oxaloacetate + ATP = phosphoenolpyruvate + ADP + CO2 [RHEA:18617]
